Photosynthesis > carbon dioxide-bicarbonate interconversion > beta-type carbonic anhydrase
Oryza brachyantha, MapMan bin assignment (PLAZA 5.0)

Identifier: 1.5.2
Parent bin: Photosynthesis > carbon dioxide-bicarbonate interconversion

Genes assigned to this bin (3):
- LOC102701309 (carbonic anhydrase, chloroplastic)
- LOC102717645 (beta carbonic anhydrase 5, chloroplastic-like)
- OB01G33420
